Organism: Acidobacterium capsulatum ATCC 51196. Proteins placed by automatic annotation (unreviewed entries).

Sub-pathway: L-tryptophan from chorismate
Step 1 of 5: anthranilate synthase (EC 4.1.3.27). Genes: trpE (ACP_2882, C1F3U3)
  chorismate + L-glutamine = anthranilate + pyruvate + L-glutamate + H(+) [RHEA:21732]
Step 2 of 5: anthranilate phosphoribosyltransferase (EC 2.4.2.18). Genes: trpD (ACP_2598, C1F2E0)
  N-(5-phospho-beta-D-ribosyl)anthranilate + diphosphate = 5-phospho-alpha-D-ribose 1-diphosphate + anthranilate [RHEA:11768]
Step 3 of 5: phosphoribosylanthranilate isomerase (EC 5.3.1.24). Genes: trpF (ACP_1771, C1F7N9)
  N-(5-phospho-beta-D-ribosyl)anthranilate = 1-(2-carboxyphenylamino)-1-deoxy-D-ribulose 5-phosphate [RHEA:21540]
Step 4 of 5: indole-3-glycerol-phosphate synthase (EC 4.1.1.48). Genes: trpC (ACP_1772, C1F7P0)
  1-(2-carboxyphenylamino)-1-deoxy-D-ribulose 5-phosphate + H(+) = (1S,2R)-1-C-(indol-3-yl)glycerol 3-phosphate + CO2 + H2O [RHEA:23476]
Step 5 of 5: tryptophan synthase (EC 4.2.1.20). Genes: trpA (ACP_1769, C1F7N7), trpB (ACP_1770, C1F7N8)
  (1S,2R)-1-C-(indol-3-yl)glycerol 3-phosphate + L-serine = D-glyceraldehyde 3-phosphate + L-tryptophan + H2O [RHEA:10532]

Pathway: L-tryptophan biosynthesis (amino-acid biosynthesis) in Acidobacterium capsulatum ATCC 51196.
